DUMP biosynthesis in Campylobacter hyointestinalis subsp. hyointestinalis

Class: Pyrimidine metabolism. Proteins placed by automatic annotation (unreviewed entries).

Sub-pathway: dUMP from dCTP (dUTP route)
Step 1 of 2: dCTP deaminase (EC 3.5.4.13). Genes: dcd (ERS686654_00896, A0A855NC83)
  dCTP + H2O + H(+) = dUTP + NH4(+) [RHEA:22680]
